Secondary bile acid biosynthesis - Campylobacter insulaenigrae
KEGG pathway cis00121
Organism: Campylobacter insulaenigrae (Prokaryotes > Bacteria > Campylobacterota > Campylobacter)
Projected from a reference pathway through KEGG orthologs, so not all of it need apply to this organism.
Class: Metabolism > Lipid metabolism

The secondary bile acids are derived from the primary bile acids by the enzymatic action of intestinal bacteria through the process of deconjugation and dehydroxylation. The secondary bile acids in humans include deoxycholic acid and lithocholic acid, formed from the 7alpha-dehydroxylation of cholic acid and chenodeoxycholic acid, respectively.

Genes:
  CINS_0600: short-chain dehydrogenase/reductase [K00076; EC 1.1.1.159]
